A KEGG organism pathway
Organism: Methanobrevibacter arboriphilus (Prokaryotes > Archaea > Methanobacteriota > Methanobrevibacter)
The steps and any description are KEGG's general ones. This genome's genes are matched to them by orthology.
Only part of this genome's gene assignments is listed here.

## Reactions
  L-Leucine <=> 4-Methyl-2-oxopentanoate. L-Leucine + 2-Oxoglutarate <=> 4-Methyl-2-oxopentanoate + L-Glutamate (R01090, EC 2.6.1.42). Catalysed by branched-chain amino acid aminotransferase: MarbSA_11660.
  Enzyme N6-(dihydrolipoyl)lysine => Enzyme N6-(lipoyl)lysine. Enzyme N6-(dihydrolipoyl)lysine + NAD+ <=> Enzyme N6-(lipoyl)lysine + NADH + H+ (R07618, EC 1.8.1.4). Catalysed by dihydrolipoyl dehydrogenase: MarbSA_09400.
  4-Methyl-2-oxopentanoate => 3-Methylbutanoyl-CoA. 4-Methyl-2-oxopentanoate + CoA + 2 Oxidized ferredoxin <=> 3-Methylbutanoyl-CoA + CO2 + 2 Reduced ferredoxin + H+ (R08566, EC 1.2.7.7). Catalysed by 2-oxoisovalerate ferredoxin oxidoreductase alpha subunit: MarbSA_03670; 2-oxoisovalerate ferredoxin oxidoreductase beta subunit: MarbSA_03660; 2-oxoisovalerate ferredoxin oxidoreductase delta subunit: MarbSA_03680.
  Acetyl-CoA <=> Acetoacetyl-CoA. 2 Acetyl-CoA <=> CoA + Acetoacetyl-CoA (R00238, EC 2.3.1.9). Catalysed by acetyl-CoA C-acetyltransferase: MarbSA_19750.
  Acetyl-CoA + Acetoacetyl-CoA => (S)-3-Hydroxy-3-methylglutaryl-CoA. (S)-3-Hydroxy-3-methylglutaryl-CoA + CoA <=> Acetyl-CoA + H2O + Acetoacetyl-CoA (R01978, EC 2.3.3.10). Catalysed by hydroxymethylglutaryl-CoA synthase: MarbSA_19740.
  L-Valine <=> 3-Methyl-2-oxobutanoic acid. L-Valine + 2-Oxoglutarate <=> 3-Methyl-2-oxobutanoic acid + L-Glutamate (R01214, EC 2.6.1.42). Catalysed by branched-chain amino acid aminotransferase: MarbSA_11660.
  3-Methyl-2-oxobutanoic acid => 2-Methylpropanoyl-CoA. 3-Methyl-2-oxobutanoic acid + CoA + 2 Oxidized ferredoxin <=> 2-Methylpropanoyl-CoA + CO2 + 2 Reduced ferredoxin + H+ (R07160, EC 1.2.7.7). Catalysed by 2-oxoisovalerate ferredoxin oxidoreductase alpha subunit: MarbSA_03670; 2-oxoisovalerate ferredoxin oxidoreductase beta subunit: MarbSA_03660; 2-oxoisovalerate ferredoxin oxidoreductase delta subunit: MarbSA_03680.
  (S)-3-Methyl-2-oxopentanoic acid => (S)-2-Methylbutanoyl-CoA. (S)-3-Methyl-2-oxopentanoic acid + CoA + 2 Oxidized ferredoxin <=> (S)-2-Methylbutanoyl-CoA + CO2 + 2 Reduced ferredoxin + H+ (R08567, EC 1.2.7.7). Catalysed by 2-oxoisovalerate ferredoxin oxidoreductase alpha subunit: MarbSA_03670; 2-oxoisovalerate ferredoxin oxidoreductase beta subunit: MarbSA_03660; 2-oxoisovalerate ferredoxin oxidoreductase delta subunit: MarbSA_03680.
  L-Isoleucine <=> (S)-3-Methyl-2-oxopentanoic acid. L-Isoleucine + 2-Oxoglutarate <=> (S)-3-Methyl-2-oxopentanoic acid + L-Glutamate (R02199, EC 2.6.1.42). Catalysed by branched-chain amino acid aminotransferase: MarbSA_11660.

The pathway described above: Valine, leucine and isoleucine degradation - Methanobrevibacter arboriphilus
KEGG pathway maro00280
Class: Metabolism > Amino acid metabolism
